One subsystem of EMBL GEMs Acidiferrobacter thiooxydans ZJ, a genome-scale metabolic model of Acidiferrobacter thiooxydans ZJ: 19 reactions and 6 genes.
The model file names no subsystems; reactions are grouped by the subsystem or pathway that their identifiers have in BiGG, VMH, KEGG or MetaCyc, so a group may be only a fragment of its pathway.

reaction | equation | compartment | EC | gene rule | PMID
Acetaldehyde reversible transport | Acetaldehyde [extracellular space] <=> Acetaldehyde [cytosol] | several | - | none (spontaneous) | -
L arganine reversible transport via proton symport | L-Arginine [extracellular space] + H+ [extracellular space] => L-Arginine [cytosol] + H+ [cytosol] | several | - | WP_083995596.1 | -
Benzoate transport (diffusion) | Benzoate [extracellular space] <=> Benzoate [cytosol] | several | - | none (spontaneous) | -
CO2 transporter via diffusion | CO2 [extracellular space] <=> CO2 [cytosol] | several | - | none (spontaneous) | -
D lactate transport via proton symport | H+ [extracellular space] + D-Lactate [extracellular space] <=> H+ [cytosol] + D-Lactate [cytosol] | several | - | WP_083996058.1 | -
Glycine reversible transport via proton symport | Glycine [extracellular space] + H+ [extracellular space] <=> Glycine [cytosol] + H+ [cytosol] | several | - | WP_065971286.1 | -
H2O transport via diffusion | H2O [extracellular space] <=> H2O [cytosol] | several | - | none (spontaneous) | -
H2St | Hydrogen sulfide [extracellular space] <=> Hydrogen sulfide [cytosol] | several | - | none (spontaneous) | -
Ammonia reversible transport | Ammonium [extracellular space] <=> Ammonium [cytosol] | several | - | WP_065971175.1 (can also be spontaneous) | -
NO transport (diffusion) | Nitric oxide [extracellular space] <=> Nitric oxide [cytosol] | several | - | - | -
O2 transport  diffusion | O2 [extracellular space] <=> O2 [cytosol] | several | - | none (spontaneous) | -
Phosphate reversible transport via symport | H+ [extracellular space] + Phosphate [extracellular space] <=> H+ [cytosol] + Phosphate [cytosol] | several | - | WP_065970223.1 | -
L proline reversible transport via proton symport | H+ [extracellular space] + L-Proline [extracellular space] <=> H+ [cytosol] + L-Proline [cytosol] | several | - | WP_065971856.1 | -
Putrescine/ornithine antiporter | Ornithine [cytosol] + Putrescine [extracellular space] <=> Putrescine [cytosol] + Ornithine [extracellular space] | several | - | - | -
Spermidine transport out via proton antiport | Spermidine [cytosol] + H+ [extracellular space] => H+ [cytosol] + Spermidine [extracellular space] | several | - | - | -
Succinate transport via proton symport | H+ [extracellular space] + Succinate [extracellular space] <=> H+ [cytosol] + Succinate [cytosol] | several | - | - | -
Urea transport via facilitate diffusion | Urea [extracellular space] <=> Urea [cytosol] | several | - | - | -
Xanthine reversible transport | Xanthine [extracellular space] <=> Xanthine [cytosol] | several | - | - | -
Xanthosine transport in via proton symport | H+ [extracellular space] + Xanthosine [extracellular space] <=> H+ [cytosol] + Xanthosine [cytosol] | several | - | - | -

Subsystem: Transport, extracellular